Pathway: Citrate cycle (TCA cycle) - Cellulomonas fimi
KEGG pathway cfi00020
Organism: Cellulomonas fimi (Prokaryotes > Bacteria > Actinomycetota > Cellulomonas)
Genes are placed on KEGG's reference pathway by orthology. The organism may not use every step.
Class: Metabolism > Carbohydrate metabolism

Citrate cycle (TCA cycle, Krebs cycle) (module M00009, complete in this genome):
Step 1: Acetyl-CoA + Oxaloacetate <=> Citrate. Citrate + CoA <=> Acetyl-CoA + H2O + Oxaloacetate (R00351, EC 2.3.3.1, 2.3.3.5). Catalysed by citrate synthase: Celf_2892; 2-methylcitrate synthase: Celf_2552.
Step 2: Citrate <=> Isocitrate. Citrate <=> cis-Aconitate + H2O (R01325, EC 4.2.1.3). Catalysed by aconitate hydratase A / 2-methylisocitrate dehydratase: Celf_2139. Then: Isocitrate <=> cis-Aconitate + H2O (R01900, EC 4.2.1.3). Catalysed by aconitate hydratase A / 2-methylisocitrate dehydratase: Celf_2139. Alternatively: Citrate <=> Isocitrate (R01324, EC 4.2.1.3). Catalysed by aconitate hydratase A / 2-methylisocitrate dehydratase: Celf_2139.
Step 3: Isocitrate => 2-Oxoglutarate. Isocitrate + NADP+ <=> Oxalosuccinate + NADPH + H+ (R01899, EC 1.1.1.42). Catalysed by isocitrate dehydrogenase: Celf_1122. Then: Oxalosuccinate <=> 2-Oxoglutarate + CO2 (R00268, EC 1.1.1.42). Catalysed by isocitrate dehydrogenase: Celf_1122. Alternatively: Isocitrate + NADP+ <=> 2-Oxoglutarate + CO2 + NADPH + H+ (R00267, EC 1.1.1.42). Catalysed by isocitrate dehydrogenase: Celf_1122.
Step 4: 2-Oxoglutarate + Enzyme N6-(lipoyl)lysine => [Dihydrolipoyllysine-residue succinyltransferase] S-succinyldihydrolipoyllysine. 2-Oxoglutarate + Thiamin diphosphate <=> 3-Carboxy-1-hydroxypropyl-ThPP + CO2 (R00621, EC 1.2.4.2). Catalysed by multifunctional 2-oxoglutarate metabolism enzyme: Celf_2655. Then: 3-Carboxy-1-hydroxypropyl-ThPP + Enzyme N6-(lipoyl)lysine <=> [Dihydrolipoyllysine-residue succinyltransferase] S-succinyldihydrolipoyllysine + Thiamin diphosphate (R03316, EC 1.2.4.2). Catalysed by multifunctional 2-oxoglutarate metabolism enzyme: Celf_2655. Alternatively: 2-Oxoglutarate + Enzyme N6-(lipoyl)lysine <=> [Dihydrolipoyllysine-residue succinyltransferase] S-succinyldihydrolipoyllysine + CO2 (R01700, EC 1.2.4.2). Catalysed by multifunctional 2-oxoglutarate metabolism enzyme: Celf_2655.
Step 5: [Dihydrolipoyllysine-residue succinyltransferase] S-succinyldihydrolipoyllysine <=> Succinyl-CoA + Enzyme N6-(dihydrolipoyl)lysine. Succinyl-CoA + Enzyme N6-(dihydrolipoyl)lysine <=> CoA + [Dihydrolipoyllysine-residue succinyltransferase] S-succinyldihydrolipoyllysine (R02570, EC 2.3.1.61). Catalysed by multifunctional 2-oxoglutarate metabolism enzyme: Celf_2655.
Step 6: Enzyme N6-(dihydrolipoyl)lysine <=> Enzyme N6-(lipoyl)lysine. Enzyme N6-(dihydrolipoyl)lysine + NAD+ <=> Enzyme N6-(lipoyl)lysine + NADH + H+ (R07618, EC 1.8.1.4). Catalysed by dihydrolipoyl dehydrogenase: Celf_2210.
Step 7: Succinyl-CoA <=> Succinate. ATP + Succinate + CoA <=> ADP + Orthophosphate + Succinyl-CoA (R00405, EC 6.2.1.5). Catalysed by succinyl-CoA synthetase alpha subunit: Celf_1114; succinyl-CoA synthetase beta subunit: Celf_1113.
Step 8: Succinate <=> Fumarate. Quinone + Succinate <=> Hydroquinone + Fumarate (R02164, EC 1.3.5.1). Catalysed by succinate dehydrogenase flavoprotein subunit: Celf_2870, Celf_3300; succinate dehydrogenase iron-sulfur subunit: Celf_2871; succinate dehydrogenase cytochrome b subunit: Celf_2868; succinate dehydrogenase membrane anchor subunit: Celf_2869.
Step 9: Fumarate <=> (S)-Malate. (S)-Malate <=> Fumarate + H2O (R01082, EC 4.2.1.2). Catalysed by fumarate hydratase, class II: Celf_2932.
Step 10: (S)-Malate => Oxaloacetate. (S)-Malate + NAD+ <=> Oxaloacetate + NADH + H+ (R00342, EC 1.1.1.37). Catalysed by malate dehydrogenase: Celf_1123. Alternatively: (S)-Malate + Quinone <=> Oxaloacetate + Hydroquinone (R00361, EC 1.1.5.4). Catalysed by malate dehydrogenase (quinone): Celf_1912.

Pyruvate oxidation, pyruvate => acetyl-CoA (module M00307, complete in this genome):
Step 1: Pyruvate + Thiamin diphosphate => 2-(alpha-Hydroxyethyl)thiamine diphosphate. Pyruvate + Thiamin diphosphate <=> 2-(alpha-Hydroxyethyl)thiamine diphosphate + CO2 (R00014, EC 1.2.4.1). Catalysed by pyruvate dehydrogenase E1 component: Celf_2263.
Step 2: 2-(alpha-Hydroxyethyl)thiamine diphosphate + Enzyme N6-(lipoyl)lysine <=> [Dihydrolipoyllysine-residue acetyltransferase] S-acetyldihydrolipoyllysine + Thiamin diphosphate (R03270, EC 1.2.4.1). Catalysed by pyruvate dehydrogenase E1 component: Celf_2263.
Step 3: [Dihydrolipoyllysine-residue acetyltransferase] S-acetyldihydrolipoyllysine <=> Acetyl-CoA + Enzyme N6-(dihydrolipoyl)lysine. Acetyl-CoA + Enzyme N6-(dihydrolipoyl)lysine <=> CoA + [Dihydrolipoyllysine-residue acetyltransferase] S-acetyldihydrolipoyllysine (R02569, EC 2.3.1.12). Catalysed by pyruvate dehydrogenase E2 component (dihydrolipoyllysine-residue acetyltransferase): Celf_2211.
- Alternative to steps 1-3: Pyruvate => Acetyl-CoA. Pyruvate + CoA + NAD+ <=> Acetyl-CoA + CO2 + NADH + H+ (R00209, EC 1.2.1.104). Catalysed by pyruvate dehydrogenase E1 component: Celf_2263; dihydrolipoyl dehydrogenase: Celf_2210; pyruvate dehydrogenase E2 component (dihydrolipoyllysine-residue acetyltransferase): Celf_2211.
Step 4: Enzyme N6-(dihydrolipoyl)lysine <=> Enzyme N6-(lipoyl)lysine. Reaction R07618 (Celf_2210), as in step 6 of module M00009.

Further reactions:
- Oxaloacetate => Phosphoenolpyruvate. GTP + Oxaloacetate <=> GDP + Phosphoenolpyruvate + CO2 (R00431, EC 4.1.1.32). Catalysed by phosphoenolpyruvate carboxykinase (GTP): Celf_0124.
- Oxaloacetate => Phosphoenolpyruvate. ITP + Oxaloacetate <=> IDP + Phosphoenolpyruvate + CO2 (R00726, EC 4.1.1.32). Catalysed by phosphoenolpyruvate carboxykinase (GTP): Celf_0124.

Modules complete in this genome:
- Citrate cycle, first carbon oxidation, oxaloacetate => 2-oxoglutarate (M00010)
- Citrate cycle, second carbon oxidation, 2-oxoglutarate => oxaloacetate (M00011)
- Citrate cycle (TCA cycle, Krebs cycle) (M00009)
- Pyruvate oxidation, pyruvate => acetyl-CoA (M00307)
- Methylcitrate cycle (M00982)
